# Pyrimidine metabolism - Scandinavium goeteborgense
KEGG pathway sgoe00240
Organism: Scandinavium goeteborgense (Prokaryotes > Bacteria > Enterobacteria > Scandinavium)
The steps and any description are KEGG's general ones. This genome's genes are matched to them by orthology.
Class: Metabolism > Nucleotide metabolism

De novo pyrimidine biosynthesis, glutamine (+ PRPP) => UMP (module M00051, complete in this genome):
1. L-Glutamine => Carbamoyl phosphate. 2 ATP + L-Glutamine + HCO3- + H2O <=> 2 ADP + Orthophosphate + L-Glutamate + Carbamoyl phosphate (R00575, EC 6.3.5.5). Catalysed by carbamoyl-phosphate synthase large subunit: carB (A8O29_019400); carbamoyl-phosphate synthase small subunit: carA (A8O29_019405).
2. Carbamoyl phosphate => N-Carbamoyl-L-aspartate. Carbamoyl phosphate + L-Aspartate <=> Orthophosphate + N-Carbamoyl-L-aspartate (R01397, EC 2.1.3.2). Catalysed by aspartate carbamoyltransferase catalytic subunit: pyrB (A8O29_020030); aspartate carbamoyltransferase regulatory subunit: pyrI (A8O29_020035).
3. N-Carbamoyl-L-aspartate <=> (S)-Dihydroorotate. (S)-Dihydroorotate + H2O <=> N-Carbamoyl-L-aspartate (R01993, EC 3.5.2.3). Catalysed by dihydroorotase: pyrC (A8O29_014385), A8O29_020120.
4. (S)-Dihydroorotate <=> Orotate. (S)-Dihydroorotate + Quinone <=> Orotate + Hydroquinone (R01868, EC 1.3.5.2). Catalysed by dihydroorotate dehydrogenase: pyrD (A8O29_014795).
5. Orotate + 5-Phospho-alpha-D-ribose 1-diphosphate <=> Orotidine 5'-phosphate. Orotidine 5'-phosphate + Diphosphate <=> Orotate + 5-Phospho-alpha-D-ribose 1-diphosphate (R01870, EC 2.4.2.10). Catalysed by orotate phosphoribosyltransferase: pyrE (A8O29_001050).
6. Orotidine 5'-phosphate => UMP. Orotidine 5'-phosphate <=> UMP + CO2 (R00965, EC 4.1.1.23). Catalysed by orotidine-5'-phosphate decarboxylase: pyrF (A8O29_013035).

Pyrimidine deoxyribonucleotide biosynthesis, UDP => dTTP (module M00938, complete in this genome):
1. UDP => dUDP. dUDP + Thioredoxin disulfide + H2O <=> Thioredoxin + UDP (R02018, EC 1.17.4.1). Catalysed by ribonucleoside-diphosphate reductase alpha chain: nrdE (A8O29_005315), nrdA (A8O29_007250); ribonucleoside-diphosphate reductase beta chain: nrdF (A8O29_005310), nrdB (A8O29_007245).
2. dUDP <=> dUTP. ATP + dUDP <=> ADP + dUTP (R02331, EC 2.7.4.6). Catalysed by nucleoside-diphosphate kinase: ndk (A8O29_006205).
3. dUTP => dUMP. dUTP + H2O <=> dUMP + Diphosphate (R02100, EC 3.6.1.23). Catalysed by dUTP diphosphatase: dut (A8O29_001060).
4. dUMP => dTMP. dUMP + 5,10-Methylenetetrahydrofolate <=> Dihydrofolate + dTMP (R02101, EC 2.1.1.45). Catalysed by thymidylate synthase: thyA (A8O29_004795).
5. dTMP => dTDP. ATP + dTMP <=> ADP + dTDP (R02094, EC 2.7.4.9). Catalysed by dTMP kinase: A8O29_014210.
6. dTDP <=> dTTP. ATP + dTDP <=> ADP + dTTP (R02093, EC 2.7.4.6). Catalysed by nucleoside-diphosphate kinase: ndk.

Pyrimidine ribonucleotide biosynthesis, UMP => UDP/UTP,CDP/CTP (module M00052, complete in this genome):
1. UMP <=> UDP. ATP + UMP <=> ADP + UDP (R00158, EC 2.7.4.22). Catalysed by uridylate kinase: pyrH (A8O29_018745).
2. UDP <=> UTP. ATP + UDP <=> ADP + UTP (R00156, EC 2.7.4.6). Catalysed by nucleoside-diphosphate kinase: ndk.
3. UTP => CTP. ATP + UTP + Ammonia <=> ADP + Orthophosphate + CTP (R00571, EC 6.3.4.2). Catalysed by CTP synthase: pyrG (A8O29_004995). Alternatively: ATP + UTP + L-Glutamine + H2O <=> ADP + Orthophosphate + CTP + L-Glutamate (R00573, EC 6.3.4.2). Catalysed by CTP synthase: pyrG.
4. CTP <=> CDP. ATP + CDP <=> ADP + CTP (R00570, EC 2.7.4.6). Catalysed by nucleoside-diphosphate kinase: ndk.

Deoxyribonucleotide biosynthesis, ADP/GDP/CDP/UDP => dATP/dGTP/dCTP/dUTP (module M00053, complete in this genome):
1. ADP => dADP. dADP + Thioredoxin disulfide + H2O <=> Thioredoxin + ADP (R02017, EC 1.17.4.1). Catalysed by ribonucleoside-diphosphate reductase alpha chain: nrdE, nrdA; ribonucleoside-diphosphate reductase beta chain: nrdF, nrdB.
2. dADP => dATP. ATP + dADP <=> ADP + dATP (R01137, EC 2.7.4.6). Catalysed by nucleoside-diphosphate kinase: ndk.
3. New starting compound: GDP => dGDP. dGDP + Thioredoxin disulfide + H2O <=> GDP + Thioredoxin (R02019, EC 1.17.4.1). Catalysed by ribonucleoside-diphosphate reductase alpha chain: nrdE, nrdA; ribonucleoside-diphosphate reductase beta chain: nrdF, nrdB.
4. dGDP => dGTP. ATP + dGDP <=> ADP + dGTP (R01857, EC 2.7.4.6). Catalysed by nucleoside-diphosphate kinase: ndk.
5. New starting compound: CDP => dCDP. dCDP + Thioredoxin disulfide + H2O <=> Thioredoxin + CDP (R02024, EC 1.17.4.1). Catalysed by ribonucleoside-diphosphate reductase alpha chain: nrdE, nrdA; ribonucleoside-diphosphate reductase beta chain: nrdF, nrdB.
6. dCDP <=> dCTP. ATP + dCDP <=> ADP + dCTP (R02326, EC 2.7.4.6). Catalysed by nucleoside-diphosphate kinase: ndk.
7. New starting compound: UDP => dUDP. Reaction R02018 (nrdE, nrdA, nrdF, nrdB), as in step 1 of module M00938.
8. dUDP <=> dUTP. Reaction R02331 (ndk), as in step 2 of module M00938.

Further reactions:
Uracil => (Z)-3-Ureidoacrylate peracid. Uracil + Reduced FMN + Oxygen <=> (Z)-3-Ureidoacrylate peracid + FMN (R09936, EC 1.14.99.46). Catalysed by flavin reductase: A8O29_009765.
3-Oxopropanoate => 3-Hydroxypropanoate. 3-Hydroxypropanoate + NADP+ <=> 3-Oxopropanoate + NADPH + H+ (R09289, EC 1.1.1.-). Catalysed by 3-hydroxy acid dehydrogenase / malonic semialdehyde reductase: ydfG (A8O29_011270).
Uracil => UMP. UMP + Diphosphate <=> Uracil + 5-Phospho-alpha-D-ribose 1-diphosphate (R00966, EC 2.4.2.9). Catalysed by uracil phosphoribosyltransferase: upp (A8O29_006335).
UMP => Uridine. UMP + H2O <=> Uridine + Orthophosphate (R00963, EC 3.1.3.5, 3.1.3.-). Catalysed by 5'-nucleotidase: nagD (A8O29_016210); 5'/3'-nucleotidase: surE (A8O29_005080); pyrimidine 5'-nucleotidase: yjjG (A8O29_019680); 5'-nucleotidase / UDP-sugar diphosphatase: A8O29_017475.
Uridine => UMP. ATP + Uridine <=> ADP + UMP (R00964, EC 2.7.1.48). Catalysed by uridine kinase: udk (A8O29_007975).
UMP => Uracil. UMP + H2O <=> Uracil + D-Ribose 5-phosphate (R12955, EC 3.2.2.10). Catalysed by pyrimidine/purine-5'-nucleotide nucleosidase: A8O29_004925.
Uridine => UMP. UTP + Uridine <=> UDP + UMP (R00967). Catalysed by uridine kinase: udk.
Uridine => UMP. GTP + Uridine <=> GDP + UMP (R00968, EC 2.7.1.48). Catalysed by uridine kinase: udk.
Uridine => UMP. ITP + Uridine <=> IDP + UMP (R00970). Catalysed by uridine kinase: udk.
Uridine => Uracil. Uridine + H2O <=> Uracil + D-Ribose (R01080, EC 3.2.2.3, 3.2.2.8). Catalysed by non-specific riboncleoside hydrolase: rihC (A8O29_019425).
Uridine <=> Uracil. Uridine + Orthophosphate <=> Uracil + alpha-D-Ribose 1-phosphate (R01876, EC 2.4.2.2, 2.4.2.3). Catalysed by uridine phosphorylase: udp (A8O29_021555); purine/pyrimidine-nucleoside phosphorylase: ppnP (A8O29_018050).
Uridine => UMP. dGTP + Uridine <=> dGDP + UMP (R01880). Catalysed by uridine kinase: udk.
Uridine => UMP. dTTP + Uridine <=> dTDP + UMP (R02097). Catalysed by uridine kinase: udk.
Uridine => UMP. dCTP + Uridine <=> dCDP + UMP (R02327). Catalysed by uridine kinase: udk.
Uridine => UMP. dUTP + Uridine <=> dUDP + UMP (R02332). Catalysed by uridine kinase: udk.
dUMP => dUDP. ATP + dUMP <=> ADP + dUDP (R02098, EC 2.7.4.9). Catalysed by dTMP kinase: A8O29_014210.
dUMP => Deoxyuridine. dUMP + H2O <=> Deoxyuridine + Orthophosphate (R02102, EC 3.1.3.5, 3.1.3.89, 3.1.3.-). Catalysed by 5'-nucleotidase: nagD; 5'/3'-nucleotidase: surE; 5'-nucleotidase: A8O29_005480; 5'-deoxynucleotidase: yfbR (A8O29_007055); pyrimidine 5'-nucleotidase: yjjG; 5'-nucleotidase / UDP-sugar diphosphatase: A8O29_017475.
Deoxyuridine => dUMP. ATP + Deoxyuridine <=> ADP + dUMP (R02099, EC 2.7.1.21). Catalysed by thymidine kinase: tdk (A8O29_009990).
Deoxyuridine <=> Uracil. Deoxyuridine + Orthophosphate <=> Uracil + 2-Deoxy-D-ribose 1-phosphate (R02484, EC 2.4.2.3, 2.4.2.4). Catalysed by uridine phosphorylase: udp; thymidine phosphorylase: deoA (A8O29_019630).
dTMP => Thymidine. dTMP + H2O <=> Thymidine + Orthophosphate (R01569, EC 3.1.3.5, 3.1.3.89, 3.1.3.-). Catalysed by 5'-nucleotidase: nagD; 5'/3'-nucleotidase: surE; 5'-nucleotidase: A8O29_005480; 5'-deoxynucleotidase: yfbR; pyrimidine 5'-nucleotidase: yjjG; 5'-nucleotidase / UDP-sugar diphosphatase: A8O29_017475.
Thymidine => dTMP. ATP + Thymidine <=> ADP + dTMP (R01567, EC 2.7.1.21). Catalysed by thymidine kinase: tdk.
dTMP => Thymine. dTMP + H2O <=> Thymine + 2-Deoxy-D-ribose 1-phosphate (R12956, EC 3.2.2.10). Catalysed by pyrimidine/purine-5'-nucleotide nucleosidase: A8O29_004925.
Thymidine <=> Thymine + 2-Deoxy-D-ribose 1-phosphate. Thymidine + Orthophosphate <=> Thymine + 2-Deoxy-D-ribose 1-phosphate (R01570, EC 2.4.2.2, 2.4.2.4). Catalysed by thymidine phosphorylase: deoA; purine/pyrimidine-nucleoside phosphorylase: ppnP.
dTTP => dTMP. dTTP + H2O <=> dTMP + Diphosphate (R11323, EC 3.6.1.9, 3.6.1.-). Catalysed by nucleoside triphosphate diphosphatase: mazG (A8O29_004990); nucleoside triphosphate pyrophosphatase: maf (A8O29_002905).
UTP => UMP. UTP + H2O <=> UMP + Diphosphate (R00662, EC 3.6.1.9, 3.6.1.-). Catalysed by nucleoside triphosphate diphosphatase: mazG; nucleoside triphosphate pyrophosphatase: maf; UTP pyrophosphatase: A8O29_003640.
UTP => dUTP. UTP + Formate <=> dUTP + CO2 + H2O (R11635, EC 1.1.98.6). Catalysed by ribonucleoside-triphosphate reductase (formate): nrdD (A8O29_020090).
CTP => CMP. CTP + H2O <=> CMP + Diphosphate (R00515, EC 3.6.1.65, 3.6.1.9, 3.6.1.-). Catalysed by nucleoside triphosphate diphosphatase: mazG; nucleoside triphosphate pyrophosphatase: maf; (d)CTP diphosphatase: A8O29_013700.
CMP => Cytosine. CMP + H2O <=> Cytosine + D-Ribose 5-phosphate (R00510, EC 3.2.2.10). Catalysed by pyrimidine/purine-5'-nucleotide nucleosidase: A8O29_004925.
Cytosine => Uracil. Cytosine + H2O <=> Uracil + Ammonia (R00974, EC 3.5.4.1). Catalysed by cytosine/creatinine deaminase: A8O29_002310.
Cytosine <=> Cytidine. Cytidine + Orthophosphate <=> Cytosine + alpha-D-Ribose 1-phosphate (R02296, EC 2.4.2.2). Catalysed by purine/pyrimidine-nucleoside phosphorylase: ppnP.
Cytidine => CMP. ATP + Cytidine <=> ADP + CMP (R00513, EC 2.7.1.48). Catalysed by uridine kinase: udk.
CMP => Cytidine. CMP + H2O <=> Cytidine + Orthophosphate (R00511, EC 3.1.3.5, 3.1.3.-). Catalysed by 5'-nucleotidase: nagD; 5'/3'-nucleotidase: surE; pyrimidine 5'-nucleotidase: yjjG; 5'-nucleotidase / UDP-sugar diphosphatase: A8O29_017475.
Cytidine => CMP. UTP + Cytidine <=> UDP + CMP (R00516). Catalysed by uridine kinase: udk.
CMP <=> CDP. ATP + CMP <=> ADP + CDP (R00512, EC 2.7.4.25). Catalysed by CMP/dCMP kinase: cmk (A8O29_014995).
dCTP => dCMP. dCTP + H2O <=> dCMP + Diphosphate (R01668, EC 3.6.1.65). Catalysed by (d)CTP diphosphatase: A8O29_013700.
dCMP => Deoxycytidine. dCMP + H2O <=> Deoxycytidine + Orthophosphate (R01664, EC 3.1.3.5, 3.1.3.89, 3.1.3.-). Catalysed by 5'-nucleotidase: nagD; 5'/3'-nucleotidase: surE; 5'-nucleotidase: A8O29_005480; 5'-deoxynucleotidase: yfbR; pyrimidine 5'-nucleotidase: yjjG; 5'-nucleotidase / UDP-sugar diphosphatase: A8O29_017475.
dCMP <=> dCDP. ATP + dCMP <=> ADP + dCDP (R01665, EC 2.7.4.25). Catalysed by CMP/dCMP kinase: cmk.
2'-Deoxy-5-hydroxymethylcytidine-5'-diphosphate => 2'-Deoxy-5-hydroxymethylcytidine-5'-triphosphate. 2'-Deoxy-5-hydroxymethylcytidine-5'-diphosphate + ATP <=> 2'-Deoxy-5-hydroxymethylcytidine-5'-triphosphate + ADP (R00139, EC 2.7.4.6). Catalysed by nucleoside-diphosphate kinase: ndk.
Deoxycytidine => Deoxyuridine. Deoxycytidine + H2O <=> Deoxyuridine + Ammonia (R02485, EC 3.5.4.5). Catalysed by cytidine deaminase: cdd (A8O29_007570).
dCTP => dUTP. dCTP + H2O <=> dUTP + Ammonia (R02325, EC 3.5.4.13). Catalysed by dCTP deaminase: dcd (A8O29_007980).
Cytidine => CMP. GTP + Cytidine <=> GDP + CMP (R00517, EC 2.7.1.48). Catalysed by uridine kinase: udk.
Cytidine => CMP. dATP + Cytidine <=> dADP + CMP (R01548). Catalysed by uridine kinase: udk.
Cytidine => Uridine. Cytidine + H2O <=> Uridine + Ammonia (R01878, EC 3.5.4.5). Catalysed by cytidine deaminase: cdd.
Cytidine => CMP. dGTP + Cytidine <=> dGDP + CMP (R02091). Catalysed by uridine kinase: udk.
Cytidine => Cytosine. Cytidine + H2O <=> Cytosine + D-Ribose (R02137, EC 3.2.2.8). Catalysed by non-specific riboncleoside hydrolase: rihC.
Cytidine => CMP. dCTP + Cytidine <=> dCDP + CMP (R02371). Catalysed by uridine kinase: udk.
Cytidine => CMP. dUTP + Cytidine <=> dUDP + CMP (R02372). Catalysed by uridine kinase: udk.
CTP => dCTP. CTP + Formate <=> dCTP + CO2 + H2O (R11636, EC 1.1.98.6). Catalysed by ribonucleoside-triphosphate reductase (formate): nrdD.
5-Methylcytosine => Thymine. 5-Methylcytosine + H2O <=> Thymine + Ammonia (R01411, EC 3.5.4.1). Catalysed by cytosine/creatinine deaminase: A8O29_002310.
2',3'-Cyclic UMP => 3'-UMP. 2',3'-Cyclic UMP + H2O <=> 3'-UMP (R03538, EC 3.1.4.16). Catalysed by 2',3'-cyclic-nucleotide 2'-phosphodiesterase / 3'-nucleotidase: A8O29_020290.
3'-UMP => Uridine. 3'-UMP + H2O <=> Uridine + Orthophosphate (R01877, EC 3.1.3.6). Catalysed by 2',3'-cyclic-nucleotide 2'-phosphodiesterase / 3'-nucleotidase: A8O29_020290; 5'/3'-nucleotidase: surE.
2',3'-Cyclic CMP => 3'-CMP. 2',3'-Cyclic CMP + H2O <=> 3'-CMP (R03929, EC 3.1.4.16). Catalysed by 2',3'-cyclic-nucleotide 2'-phosphodiesterase / 3'-nucleotidase: A8O29_020290.
3'-CMP => Cytidine. 3'-CMP + H2O <=> Cytidine + Orthophosphate (R02370, EC 3.1.3.6). Catalysed by 2',3'-cyclic-nucleotide 2'-phosphodiesterase / 3'-nucleotidase: A8O29_020290; 5'/3'-nucleotidase: surE.

Compounds on the reference map, across all species:
UDP; DNA; RNA; CMP; CTP; L-Glutamine; UTP; Urea; beta-Alanine; UMP; Uracil; CDP; 5-Phospho-alpha-D-ribose 1-diphosphate; Carbamoyl phosphate; Thymine; Thymidine; 3-Oxopropanoate; dCMP; Orotate; Uridine; (S)-Dihydroorotate; dTDP; dTMP; dUMP; Cytosine; Malonate; 5,6-Dihydrouracil; N-Carbamoyl-L-aspartate; dCTP; dTTP; dUTP; Cytidine; Deoxyuridine; 2-Deoxy-D-ribose 1-phosphate; dCDP; Barbiturate; Deoxycytidine; 3',5'-Cyclic CMP; 3-Hydroxypropanoate; Orotidine 5'-phosphate; Pseudouridine 5'-phosphate; (R)-3-Amino-2-methylpropanoate; dUDP; 3'-UMP; Carbamate; Pseudouridine; Methylmalonate; 2',3'-Cyclic CMP; 2',3'-Cyclic UMP; 5-Methylcytosine; 3-Ureidopropionate; 5-Hydroxymethyldeoxycytidylate; 5-Methylbarbiturate; 3'-CMP; P1,P4-Bis(5'-uridyl) tetraphosphate; 2'-Deoxy-5-hydroxymethylcytidine-5'-diphosphate; 2'-Deoxy-5-hydroxymethylcytidine-5'-triphosphate; 3-Oxo-3-ureidopropanoate; (Z)-3-Ureidoacrylate peracid; (Z)-3-Peroxyaminoacrylate; Aminoacrylate; Ureidoacrylate; 3-Oxo-3-ureidoisobutyrate; (R)-5,6-Dihydrothymine; (R)-3-Ureidoisobutyrate; 3',5'-Cyclic UMP

Modules complete in this genome:
De novo pyrimidine biosynthesis, glutamine (+ PRPP) => UMP (M00051)
Pyrimidine ribonucleotide biosynthesis, UMP => UDP/UTP,CDP/CTP (M00052)
Deoxyribonucleotide biosynthesis, ADP/GDP/CDP/UDP => dATP/dGTP/dCTP/dUTP (M00053)
Pyrimidine deoxyribonucleotide biosynthesis, UDP => dTTP (M00938)

Related pathways:
Pentose phosphate pathway; Arginine biosynthesis; Alanine, aspartate and glutamate metabolism; Valine, leucine and isoleucine degradation; beta-Alanine metabolism
